# Protein homeostasis > ubiquitin-proteasome system > ubiquitin-fold protein conjugation > ubiquitin conjugation (ubiquitylation) > ubiquitin-ligase E3 activities > U-Box E3 ligase activities > group-III ligase

Organism: Digitaria exilis
Source: MapMan bin assignment (PLAZA 5.0)

Genes assigned to this bin (4):
- Dexi3A01G0003680
- Dexi3B01G0003700
- Dexi4A01G0010090
- Dexi4B01G0010440

Identifier: 19.2.2.1.4.2.2
Parent bin: Protein homeostasis > ubiquitin-proteasome system > ubiquitin-fold protein conjugation > ubiquitin conjugation (ubiquitylation) > ubiquitin-ligase E3 activities > U-Box E3 ligase activities
